# beta-Lactam resistance - Pseudomonas nanhaiensis
KEGG pathway pnn01501
Organism: Pseudomonas nanhaiensis (Prokaryotes > Bacteria > other Gammaproteobacteria > Halopseudomonas)
Projected from a reference pathway through KEGG orthologs, so not all of it need apply to this organism.
Only part of this genome's gene assignments is listed here.
Class: Human Diseases > Drug resistance: antimicrobial

[Interactions and regulation (reference wiring, genes placed by orthology)]
  KEM63_10540 [ampC] inhibits beta-Lactam antibiotics.
  beta-Lactam antibiotics inhibits KEM63_01630 [mrcA], mrdA, KEM63_03230 [ftsI] and the complex of KEM63_02185 [acrB] group (KEM63_02185 [acrB], KEM63_04825 [acrB], KEM63_06145 [acrB], KEM63_07665 [acrB]) + KEM63_03765 [tolC]/KEM63_04735 [oprM]/KEM63_10420 [oprM].
  KEM63_08705 [penP] inhibits beta-Lactam antibiotics.

[Genes]
  nagZ (KEM63_09080): beta-N-acetylhexosaminidase [K01207; EC 3.2.1.52]
  KEM63_10540: beta-lactamase [K01467; EC 3.5.2.6]
  KEM63_03230: penicillin-binding protein 2 [K03587; EC 3.4.16.4]
  KEM63_01630: penicillin-binding protein 1A [K05366; EC 2.4.99.28, 3.4.16.4]
  mrdA (KEM63_04130): penicillin-binding protein 2 [K05515; EC 3.4.16.4]
  KEM63_03765: TolC family outer membrane protein [K12340]
  KEM63_08705: serine hydrolase [K17836; EC 3.5.2.6]
  KEM63_02185: efflux RND transporter permease subunit [K18138]
  KEM63_04825: multidrug efflux RND transporter permease subunit [K18138]
  KEM63_06145: efflux RND transporter permease subunit [K18138]
  KEM63_07665: multidrug efflux RND transporter permease subunit [K18138]
  KEM63_04735: efflux transporter outer membrane subunit [K18139]
  KEM63_10420: efflux transporter outer membrane subunit [K18139]
